Glycerol degradation via glycerol kinase pathway in Pantoea vagans

Class: Polyol metabolism. Proteins placed by automatic annotation (unreviewed entries).

Sub-pathway: sn-glycerol 3-phosphate from glycerol
Step 1 of 1: glycerol kinase (EC 2.7.1.30). Genes: glpK (LK04_19555, A0A0U3V583)
  glycerol + ATP = sn-glycerol 3-phosphate + ADP + H(+) [RHEA:21644]
